AGORA2 Pseudomonas massiliensis DSM 29075: Fructose and mannose metabolism
Organism: Pseudomonas massiliensis DSM 29075
10 reactions and 7 genes.
Reactions are grouped by the subsystem they have in other AGORA2 strains.

reaction | equation | compartment | EC | gene rule | PMID
D-Fructose 1-Phosphate D-Glyceraldehyde-3-Phosphate-Lyase | D-Fructose 1-phosphate <=> Dihydroxyacetone phosphate + D-Glyceraldehyde | cytoplasm | 4.1.2.13 | BN1188_RS02285 | -
Hexokinase (D-Mannose:ATP) | ATP + D-Mannose => ADP + proton + D-Mannose 6-phosphate | cytoplasm | 2.7.1.1, 2.7.1.7 | - | -
Mannose-6-Phosphate Isomerase | D-Mannose 6-phosphate <=> D-Fructose 6-phosphate | cytoplasm | 5.3.1.8 | BN1188_RS10075 or BN1188_RS03815 | -
mannitol-1-phosphate 5-dehydrogenase | D-Mannitol 1-phosphate + Nicotinamide adenine dinucleotide <=> D-Fructose 6-phosphate + proton + Nicotinamide adenine dinucleotide - reduced | cytoplasm | 1.1.1.17 | - | -
Phosphomannomutase | D-Mannose 1-phosphate <=> D-Mannose 6-phosphate | cytoplasm | 5.4.2.8 | BN1188_RS05200 | -
mannose-1-phosphate guanylyltransferase | GTP + proton + D-Mannose 1-phosphate => GDP-alpha-D-mannose(2-) + Diphosphate | cytoplasm | 2.7.7.13 | BN1188_RS10075 | -
GDP-D-mannose:NAD+ 6-oxidoreductase | GDP-alpha-D-mannose(2-) + Water + 2 Nicotinamide adenine dinucleotide <=> GDP-D-mannuronate + 3 proton + 2 Nicotinamide adenine dinucleotide - reduced | cytoplasm | 1.1.1.132 | BN1188_RS10130 | -
Mannose-1-Phosphate Guanylyltransferase (GDP) | GDP + proton + D-Mannose 1-phosphate => GDP-alpha-D-mannose(2-) + hydrogenphosphate | cytoplasm | 2.7.7.22 | BN1188_RS10075 | -
D-mannitol dehydrogenase | D-Mannitol + Nicotinamide adenine dinucleotide <=> D-Fructose + proton + Nicotinamide adenine dinucleotide - reduced | cytoplasm | 1.1.1.67, 1.1.1.11 | BN1188_RS18975 | -
Hexokinase (D-Fructose:ATP) | ATP + D-Fructose => ADP + D-Fructose 6-phosphate + proton | cytoplasm | 2.7.1.1, 2.7.1.4 | BN1188_RS18965 | -